Aminosugar metabolism in Eubacterium rectale ATCC 33656
Subsystem of AGORA2 Eubacterium rectale ATCC 33656, a genome-scale metabolic model of Eubacterium rectale ATCC 33656, version 2.01. It holds 13 reactions and 11 genes.

1. N-Acetylglucosamine Kinase (ACGAMK), EC 2.7.1.59
   N-acetyl-D-glucosamine + ATP -> N-acetyl-D-glucosamine 6-phosphate(2-) + ADP + H+  (cytosol)
   Rhea 17420; KEGG R01201; MetaNetX MNXR95249

2. N-Acetylglucosamine-6-Phosphate Deacetylase (AGDC), EC 3.5.1.25
   N-acetyl-D-glucosamine 6-phosphate(2-) + H2O -> Acetate + D-Glucosamine 6-phosphate  (cytosol)
   Genes: 515619.16.peg.2671
   Rhea 22939; KEGG R02059; MetaNetX MNXR95528

3. Glucosamine-6-Phosphate Deaminase (G6PDA), EC 3.5.99.6
   D-Glucosamine 6-phosphate + H2O -> D-Fructose 6-phosphate + Ammonium  (cytosol)
   Genes: 515619.16.peg.2672
   Rhea 12175; KEGG R00765; MetaNetX MNXR99905

4. Glutamine-Fructose-6-Phosphate Transaminase (GF6PTA), EC 2.6.1.16
   D-Fructose 6-phosphate + L-glutamine -> D-Glucosamine 6-phosphate + L-glutamate  (cytosol)
   Genes: 515619.6.703.peg
   MetaNetX MNXR100107

5. N-acetylneuraminate synthase (ACNAMS), EC 2.5.1.56, 4.1.3.19
   N-acetyl-D-mannosamine + H2O + Phosphoenolpyruvate -> N-acetylneuraminate + phosphate  (cytosol)
   Genes: 515619.16.peg.2959
   MetaNetX MNXR26433

6. CMP Sialic Acid Synthase (CMPSAS), EC 2.7.7.43
   N-acetylneuraminate + CTP -> CMP-N-acetyl-beta-neuraminate(2-) + Diphosphate  (cytosol)
   Genes: 515619.16.peg.2960
   MetaNetX MNXR68555

7. Hexokinase (D-Glucosamine:ATP) (HEX10), EC 2.7.1.1, 2.7.1.8
   ATP + D-Glucosamine -> ADP + D-Glucosamine 6-phosphate + H+  (cytosol)
   Rhea 10951; KEGG R01961; MetaNetX MNXR100613

8. UDP-N-Acetylglucosamine Diphosphorylase (UAGDP), EC 2.7.7.23
   N-Acetyl-D-glucosamine 1-phosphate + H+ + UTP -> Diphosphate + UDP-N-acetyl-alpha-D-glucosamine(2-)  (cytosol)
   Genes: 515619.6.1871_4_5.peg
   MetaNetX MNXR105033

9. UDP-N-acetylglucosamine 2-epimerase (UAG2E), EC 5.1.3.14
   UDP-N-acetyl-alpha-D-glucosamine(2-) <-> UDP-N-acetyl-D-mannosamine  (cytosol)
   MetaNetX MNXR55976

10. beta-1,4-N-acetylmannosaminyltransferase (UACMAMAT), EC 2.4.1.187
   UDP-N-acetyl-D-mannosamine + Undecaprenyl diphospho N-acetyl-glucosamine <-> N-Acetyl-beta-D-mannosaminyl-1,4-N-acetyl-D- glucosaminyldiphosphoundecaprenol + H+ + UDP  (cytosol)
   Genes: 515619.16.peg.649
   MetaNetX MNXR71097

11. UDP-N-Acetylglucosamine 4-Epimerase (UAG4E), EC 5.1.3.7
   UDP-N-acetyl-alpha-D-glucosamine(2-) <-> UDP-N-acetyl-D-galactosamine(2-)  (cytosol)
   Genes: 515619.16.peg.1780 or 515619.16.peg.2957
   MetaNetX MNXR55978

12. UDP-N-acetylglucosamine 1-carboxyvinyltransferase (EC 2.5.1.7) (UAGCVT_r)
   Phosphoenolpyruvate + UDP-N-acetyl-alpha-D-glucosamine(2-) <-> phosphate + UDP-N-acetyl-3-O-(1-carboxyvinyl)-D-glucosamine  (cytosol)
   Genes: 515619.16.peg.418
   MetaNetX MNXR55980

13. UDPgalactopyranose mutase (UDPGALM), EC 5.4.99.9
   UDP-D-galactose(2-) -> UDP-D-galacto-1,4-furanose  (cytosol)
   Genes: 515619.16.peg.2519
   MetaNetX MNXR55999

Genes: 515619.16.peg.2959, 515619.16.peg.2671, 515619.16.peg.2960, 515619.16.peg.2672, 515619.6.703.peg, 515619.16.peg.649, 515619.16.peg.1780, 515619.16.peg.2957, 515619.16.peg.418, 515619.6.1871_4_5.peg, 515619.16.peg.2519